L-histidine degradation into L-glutamate in Cutibacterium porci

Class: Amino-acid degradation. Proteins placed by automatic annotation (unreviewed entries).

Sub-pathway: N-formimidoyl-L-glutamate from L-histidine
Step 1 of 3: histidine ammonia-lyase (EC 4.3.1.3). Genes: hutH (FYJ43_10285, A0A7K0J8X0)
  L-histidine = trans-urocanate + NH4(+) [RHEA:21232]
Step 2 of 3: urocanate hydratase (EC 4.2.1.49). Genes: FYJ43_10265 (A0A7K0J8W0)
  4-imidazolone-5-propanoate = trans-urocanate + H2O [RHEA:13101]
Step 3 of 3: imidazolonepropionase (EC 3.5.2.7). Genes: hutI (FYJ43_10280, A0A7K0J8V1)
  4-imidazolone-5-propanoate + H2O = N-formimidoyl-L-glutamate [RHEA:23660]
